A KEGG organism pathway
Organism: Pendulispora rubella (Prokaryotes > Bacteria > Myxococcota > Pendulispora)
Projected from a reference pathway through KEGG orthologs, so not all of it need apply to this organism.

[Reaction sequence 1 (genes listed for only part of it)]
1) L-Glutamate => 4-Aminobutanoate. Reaction R00261. No gene is listed for this step.
2) 4-Aminobutanoate <=> Succinate semialdehyde. 4-Aminobutanoate + 2-Oxoglutarate <=> Succinate semialdehyde + L-Glutamate (R01648, EC 2.6.1.19). Catalysed by 4-aminobutyrate aminotransferase: LVJ94_02410, LVJ94_10045.
3) Succinate semialdehyde => Succinate. Succinate semialdehyde + NAD+ + H2O <=> Succinate + NADH + H+ (R00713, EC 1.2.1.16). Catalysed by succinate-semialdehyde dehydrogenase / glutarate-semialdehyde dehydrogenase: LVJ94_02405, LVJ94_48060, LVJ94_49230. Alternatively: Succinate semialdehyde + NADP+ + H2O <=> Succinate + NADPH + H+ (R00714, EC 1.2.1.16, 1.2.1.79). Catalysed by succinate-semialdehyde dehydrogenase / glutarate-semialdehyde dehydrogenase: LVJ94_02405, LVJ94_48060, LVJ94_49230.

[Reaction sequence 2 (genes listed for only part of it)]
1) Acetyl-CoA <=> Acetoacetyl-CoA. 2 Acetyl-CoA <=> CoA + Acetoacetyl-CoA (R00238, EC 2.3.1.9). Catalysed by acetyl-CoA C-acetyltransferase: LVJ94_31360, LVJ94_46470.
2) Acetoacetyl-CoA + Acetyl-CoA => (S)-3-Hydroxy-3-methylglutaryl-CoA. (S)-3-Hydroxy-3-methylglutaryl-CoA + CoA <=> Acetyl-CoA + H2O + Acetoacetyl-CoA (R01978, EC 2.3.3.10). Catalysed by hydroxymethylglutaryl-CoA synthase: LVJ94_20005, LVJ94_29345.
3) (S)-3-Hydroxy-3-methylglutaryl-CoA => Acetoacetate + Acetyl-CoA. (S)-3-Hydroxy-3-methylglutaryl-CoA <=> Acetyl-CoA + Acetoacetate (R01360, EC 4.1.3.4). Catalysed by hydroxymethylglutaryl-CoA lyase: LVJ94_12635.
4) Acetoacetate <=> (R)-3-Hydroxybutanoate. Reaction R01361. No gene is listed for this step.
5) From the product of step 3: Acetoacetate => Acetone. Reaction R01366. No gene is listed for this step.

[Further reactions]
  Acetoacetate => Acetoacetyl-CoA. ATP + Acetoacetate + CoA <=> AMP + Diphosphate + Acetoacetyl-CoA (R01357, EC 6.2.1.16). Catalysed by acetoacetyl-CoA synthetase: LVJ94_33770, LVJ94_43990.
  Succinate <=> Fumarate. Quinone + Succinate <=> Hydroquinone + Fumarate (R02164, EC 1.3.5.1). Catalysed by succinate dehydrogenase flavoprotein subunit: LVJ94_10115, sdhA (LVJ94_46190); succinate dehydrogenase iron-sulfur subunit: LVJ94_10120, sdhB (LVJ94_46195); succinate dehydrogenase cytochrome b subunit: LVJ94_46895.
  Pyruvate => (S)-2-Acetolactate. (S)-2-Acetolactate + CO2 <=> 2 Pyruvate (R00226, EC 2.2.1.6). Catalysed by acetolactate synthase I/II/III large subunit: LVJ94_16010, LVJ94_20880, ilvB (LVJ94_24000), LVJ94_24990, LVJ94_51420; acetolactate synthase I/III small subunit: ilvN (LVJ94_23995).
  (S)-2-Acetolactate => (R)-Acetoin. (S)-2-Acetolactate <=> (R)-Acetoin + CO2 (R02948, EC 4.1.1.5). Catalysed by acetolactate decarboxylase: budA (LVJ94_00675), budA (LVJ94_15705), budA (LVJ94_45420), budA (LVJ94_50560).
  Pyruvate => Acetyl-CoA. 2 Reduced ferredoxin + Acetyl-CoA + CO2 + 2 H+ <=> 2 Oxidized ferredoxin + Pyruvate + CoA (R01196, EC 1.2.7.11). Catalysed by 2-oxoglutarate/2-oxoacid ferredoxin oxidoreductase subunit alpha: LVJ94_07445; 2-oxoglutarate/2-oxoacid ferredoxin oxidoreductase subunit beta: LVJ94_07440.
  Butanoyl-CoA => Crotonoyl-CoA. Butanoyl-CoA + FAD <=> FADH2 + Crotonoyl-CoA (R01175, EC 1.3.8.1). Catalysed by butyryl-CoA dehydrogenase: LVJ94_08885, LVJ94_43390.
  Crotonoyl-CoA <=> (S)-3-Hydroxybutanoyl-CoA. (S)-3-Hydroxybutanoyl-CoA <=> Crotonoyl-CoA + H2O (R03026, EC 4.2.1.150, 4.2.1.17). Catalysed by short-chain-enoyl-CoA hydratase: LVJ94_14865, LVJ94_18700, LVJ94_42710; 3-hydroxyacyl-CoA dehydrogenase / enoyl-CoA hydratase / 3-hydroxybutyryl-CoA epimerase: fadJ (LVJ94_45785).
  (S)-3-Hydroxybutanoyl-CoA <=> Acetoacetyl-CoA. (S)-3-Hydroxybutanoyl-CoA + NAD+ <=> Acetoacetyl-CoA + NADH + H+ (R01975, EC 1.1.1.35). Catalysed by 3-hydroxyacyl-CoA dehydrogenase / enoyl-CoA hydratase / 3-hydroxybutyryl-CoA epimerase: fadJ; 3-hydroxyacyl-CoA dehydrogenase: LVJ94_15755, LVJ94_25510.
  (S)-3-Hydroxybutanoyl-CoA <=> Acetoacetyl-CoA. (S)-3-Hydroxybutanoyl-CoA + NADP+ <=> Acetoacetyl-CoA + NADPH + H+ (R01976, EC 1.1.1.157). Catalysed by 3-hydroxybutyryl-CoA dehydrogenase: paaC (LVJ94_05340), LVJ94_06260, LVJ94_06560, LVJ94_14870, LVJ94_19395, LVJ94_19635, LVJ94_21670, LVJ94_34455, LVJ94_52655.
  (S)-3-Hydroxybutanoyl-CoA <=> (R)-3-Hydroxybutanoyl-CoA (R03276, EC 5.1.2.3). Catalysed by 3-hydroxyacyl-CoA dehydrogenase / enoyl-CoA hydratase / 3-hydroxybutyryl-CoA epimerase: fadJ.
  (R)-3-Hydroxybutanoyl-CoA <=> Acetoacetyl-CoA. (R)-3-Hydroxybutanoyl-CoA + NADP+ <=> Acetoacetyl-CoA + NADPH + H+ (R01977, EC 1.1.1.36). Catalysed by acetoacetyl-CoA reductase: LVJ94_47800.
  Maleic acid <=> Fumarate (R01087, EC 5.2.1.1). Catalysed by maleate isomerase: LVJ94_00350, LVJ94_02430.

[Other genes on the map]
  LVJ94_11375: CoA transferase subunit
  LVJ94_11370: CoA transferase subunit

This pathway is Butanoate metabolism - Pendulispora rubella.
KEGG pathway prue00650
Class: Metabolism > Carbohydrate metabolism
